Organism: Chlamydomonas reinhardtii
Source: MapMan bin assignment (MapMan 3, JGI v5.5)

Genes assigned to this bin (8):
CHLRE_04g220350v5 CHLRE_01g044050v5 CHLRE_11g468550v5 CHLRE_08g358400v5 CHLRE_12g523100v5 CHLRE_06g250250v5 CHLRE_09g402500v5 CHLRE_11g467705v5

Further genes annotated to more specific terms (13):
CHLRE_01g027800v5, CHLRE_02g076350v5, CHLRE_03g148250v5, CHLRE_03g164600v5, CHLRE_03g165050v5, CHLRE_03g176250v5, CHLRE_06g257450v5, CHLRE_09g405050v5, CHLRE_10g446550v5, CHLRE_10g459200v5, CHLRE_10g461050v5, CHLRE_12g529100v5, CHLRE_17g734500v5

MapMan bin: transport > p- and v-ATPases
Identifier: 34.1
Parent bin: transport
Child terms with annotated genes: transport > p- and v-ATPases > H+-transporting two-sector ATPase (8); transport > p- and v-ATPases > H+-exporting ATPase;transport (3); transport > p- and v-ATPases > H+-transporting two-sector ATPase;RNA (1); transport > p- and v-ATPases > H+-transporting two-sector ATPase;transport (1)
